Nicotinate and nicotinamide metabolism - Novibacillus thermophilus
KEGG pathway ntr00760
Organism: Novibacillus thermophilus (Prokaryotes > Bacteria > Bacilli > Novibacillus)
Derived from the reference map by orthology, which does not show that the pathway is active here.
Class: Metabolism > Metabolism of cofactors and vitamins

Reactions
* Nicotinate D-ribonucleotide <=> Deamino-NAD+. ATP + Nicotinate D-ribonucleotide <=> Diphosphate + Deamino-NAD+ (R03005, EC 2.7.7.18). Catalysed by nicotinate-nucleotide adenylyltransferase: nadD (B0W44_05465).
* Deamino-NAD+ => NAD+. ATP + Deamino-NAD+ + Ammonia <=> AMP + Diphosphate + NAD+ (R00189, EC 6.3.1.5). Catalysed by NAD+ synthase: B0W44_06050.
* Succinate semialdehyde => Succinate. Succinate semialdehyde + NAD+ + H2O <=> Succinate + NADH + H+ (R00713, EC 1.2.1.16). Catalysed by succinate-semialdehyde dehydrogenase / glutarate-semialdehyde dehydrogenase: gabD (B0W44_04095), gabD (B0W44_09665).
* Succinate semialdehyde => Succinate. Succinate semialdehyde + NADP+ + H2O <=> Succinate + NADPH + H+ (R00714, EC 1.2.1.16, 1.2.1.79). Catalysed by succinate-semialdehyde dehydrogenase / glutarate-semialdehyde dehydrogenase: gabD.
* Nicotinate D-ribonucleotide <=> Nicotinate. Nicotinate D-ribonucleotide + Diphosphate + ADP + Orthophosphate <=> Nicotinate + 5-Phospho-alpha-D-ribose 1-diphosphate + ATP + H2O + H+ (R01724, EC 6.3.4.21). Catalysed by nicotinate phosphoribosyltransferase: B0W44_05090.
* Nicotinate D-ribonucleotide => Nicotinate D-ribonucleoside. Nicotinate D-ribonucleotide + H2O <=> Nicotinate D-ribonucleoside + Orthophosphate (R03346, EC 3.1.3.5). Catalysed by 5'-nucleotidase: B0W44_08735.
* Nicotinate D-ribonucleoside <=> Nicotinate. Nicotinate D-ribonucleoside + Orthophosphate <=> Nicotinate + alpha-D-Ribose 1-phosphate + H+ (R02295, EC 2.4.2.1). Catalysed by purine-nucleoside phosphorylase: B0W44_13505, B0W44_13510.
* Nicotinamide D-ribonucleotide <=> NAD+. ATP + Nicotinamide D-ribonucleotide <=> Diphosphate + NAD+ (R00137, EC 2.7.7.18). Catalysed by nicotinate-nucleotide adenylyltransferase: nadD.
* NAD+ => NADP+. ATP + NAD+ <=> ADP + NADP+ (R00104, EC 2.7.1.23). Catalysed by NAD+ kinase: B0W44_13375.
* NAD+ => Nicotinamide. NAD+ + Histone N6-acetyl-L-lysine + H2O <=> Nicotinamide + Histone-L-lysine + O-Acetyl-ADP-ribose + H+ (R10633, EC 2.3.1.286). Catalysed by NAD-dependent protein deacetylase/lipoamidase: B0W44_01180.
* NAD+ => Nicotinamide. NAD+ + Protein N6-acetyl-L-lysine + H2O <=> Nicotinamide + Protein lysine + O-Acetyl-ADP-ribose + H+ (R10634, EC 2.3.1.286). Catalysed by NAD-dependent protein deacetylase/lipoamidase: B0W44_01180.
* Nicotinamide D-ribonucleotide => Nicotinamide-beta-riboside. Nicotinamide D-ribonucleotide + H2O <=> Nicotinamide-beta-riboside + Orthophosphate (R02323, EC 3.1.3.5). Catalysed by 5'-nucleotidase: B0W44_08735.
* Nicotinamide-beta-riboside <=> Nicotinamide. Nicotinamide-beta-riboside + Orthophosphate <=> Nicotinamide + alpha-D-Ribose 1-phosphate (R02294, EC 2.4.2.1). Catalysed by purine-nucleoside phosphorylase: B0W44_13505, B0W44_13510.
